KDO(2)-lipid A biosynthesis in Methylorubrum rhodinum

Class: Glycolipid biosynthesis. Proteins placed by automatic annotation (unreviewed entries).

Other members. Genes: acpP (HNR00_001676, A0A840ZIK6)
